Path2Models BMID000000141280: Pyrimidine metabolism
Organism: Shewanella putrefaciens (strain CN-32 / ATCC BAA-453)
82 reactions and 86 genes.
The model assigns no subsystems; reactions are grouped by the KEGG pathway of their KEGG reaction, so a group may be only a fragment of its pathway. Arrows are two-way because the pipeline did not curate directions.

1. ATP:UMP phosphotransferase (MNXR56029_i), EC 2.7.4.14, 2.7.4.22, 2.7.4.25, 2.7.4.4
   UDP + ADP <=> ATP + UMP(2-)  (intracellular)
   Genes: Sputcn32_1350 or Sputcn32_2043 or MetaCyc_GHAP_1374_MONOMER or MetaCyc_GHAP_2104_MONOMER

2. UMP:diphosphate phospho-alpha-D-ribosyltransferase (MNXR56037_i), EC 2.4.2.9
   uracil + 5-phosphoribosyl diphosphate <=> diphosphate(3-) + UMP(2-)  (intracellular)
   Genes: Sputcn32_1597 or MetaCyc_GHAP_1625_MONOMER

3. Orotidine-5'-phosphate:diphosphate phospho-alpha-D-ribosyl-transferase (MNXR55810_i), EC 2.4.2.10
   orotate + 5-phosphoribosyl diphosphate <=> diphosphate(3-) + orotidine 5'-phosphate(3-)  (intracellular)
   Genes: Sputcn32_0457 or MetaCyc_GHAP_465_MONOMER

4. orotidine-5'-phosphate carboxy-lyase (UMP-forming) (MNXR3967_i), EC 4.1.1.23
   H(+) + orotidine 5'-phosphate(3-) <=> CO(2) + UMP(2-)  (intracellular)
   Genes: Sputcn32_2038 or MetaCyc_GHAP_2099_MONOMER

5. ATP:uridine 5'-phosphotransferase (MNXR5306_i), EC 2.7.1.48
   H(+) + ADP + UMP(2-) <=> uridine + ATP  (intracellular)
   Genes: Sputcn32_2218 or MetaCyc_GHAP_2279_MONOMER

6. UTP:uridine 5'-phosphotransferase (MNXR59210_i), EC 2.7.1.48
   2 H(+) + UDP + UMP(2-) <=> UTP (3-) + uridine  (intracellular)
   Genes: Sputcn32_2218

7. GTP:uridine 5'-phosphotransferase (MNXR56043_i), EC 2.7.1.48
   H(+) + uridine + GTP <=> H(+) + GDP(2-) + UMP(2-)  (intracellular)
   Genes: Sputcn32_2218 or MetaCyc_GHAP_2279_MONOMER

8. GTP:cytidine 5'-phosphotransferase (MNXR55181_i), EC 2.7.1.-, 2.7.1.48
   H(+) + cytidine + GTP <=> H(+) + GDP(2-) + CMP  (intracellular)
   Genes: Sputcn32_2218

9. ITP:uridine 5'-phosphotransferase (MNXR56044_i), EC 2.7.1.48
   2 H(+) + UMP(2-) + IDP <=> uridine + ITP(3-)  (intracellular)
   Genes: Sputcn32_2218

10. ITP:cytidine 5'-phosphotransferase (MNXR59209_i), EC 2.7.1.48
   2 H(+) + CMP + IDP <=> cytidine + ITP(3-)  (intracellular)
   Genes: Sputcn32_2218

11. ATP:cytidine 5'-phosphotransferase (MNXR1376_i), EC 2.7.1.-, 2.7.1.48, 2.7.1.76
   H(+) + CMP + ADP <=> ATP + cytidine  (intracellular)
   Genes: Sputcn32_2218

12. UTP:cytidine 5'-phosphotransferase (MNXR59163_i), EC 2.7.1.48
   2 H(+) + UDP + CMP <=> UTP (3-) + cytidine  (intracellular)
   Genes: Sputcn32_2218

13. dATP:cytidine 5'-phosphotransferase (MNXR59265_i), EC 2.7.1.48
   H(+) + CMP + dADP <=> dATP + cytidine  (intracellular)
   Genes: Sputcn32_2218

14. dGTP:cytidine 5'-phosphotransferase (MNXR59318_i), EC 2.7.1.48
   2 H(+) + CMP + dGDP <=> cytidine + dGTP(3-)  (intracellular)
   Genes: Sputcn32_2218

15. dTTP:cytidine 5'-phosphotransferase (MNXR59319_i), EC 2.7.1.48
   2 H(+) + dTDP + CMP <=> cytidine + dTTP(3-)  (intracellular)
   Genes: Sputcn32_2218

16. dCTP:cytidine 5'-phosphotransferase (MNXR59359_i), EC 2.7.1.48
   2 H(+) + CMP + dCDP <=> cytidine + dCTP(3-)  (intracellular)
   Genes: Sputcn32_2218

17. dUTP:cytidine 5'-phosphotransferase (MNXR59360_i), EC 2.7.1.48
   2 H(+) + CMP + dUDP <=> cytidine + dUTP(3-)  (intracellular)
   Genes: Sputcn32_2218

18. Cytidine-5'-monophosphate phosphohydrolase (MNXR3877_i), EC 3.1.3.1, 3.1.3.2, 3.1.3.5
   H2O + CMP <=> cytidine + phosphate  (intracellular)
   Genes: Sputcn32_1871 or Sputcn32_2311 or Sputcn32_2657 or Sputcn32_2752

19. Cytidine aminohydrolase (MNXR1374_i), EC 3.5.4.5
   H(+) + H2O + cytidine <=> NH4(+) + uridine  (intracellular)
   Genes: Sputcn32_1568 or MetaCyc_GHAP_1596_MONOMER

20. CTP aminohydrolase (MNXR1476_i), EC 3.5.4.13
   H(+) + H2O + CTP(3-) <=> UTP (3-) + NH4(+)  (intracellular)
   Genes: Sputcn32_2217

21. UTP:ammonia ligase (ADP-forming) (MNXR1317_i), EC 6.3.4.2
   2 H(+) + CTP(3-) + ADP + phosphate <=> UTP (3-) + NH4(+) + ATP  (intracellular)
   Genes: Sputcn32_2758

22. Cytosine aminohydrolase (MNXR1306_i), EC 3.5.4.1
   H(+) + H2O + cytosine <=> NH4(+) + uracil  (intracellular)
   Genes: Sputcn32_1204 or MetaCyc_GHAP_1227_MONOMER

23. dCTP aminohydrolase (MNXR1475_i), EC 3.5.4.13, 3.5.4.14
   H(+) + H2O + dCTP(3-) <=> NH4(+) + dUTP(3-)  (intracellular)
   Genes: Sputcn32_2217 or MetaCyc_GHAP_2278_MONOMER

24. dUTP:uridine 5'-phosphotransferase (MNXR59355_i), EC 2.7.1.48
   2 H(+) + dUDP + UMP(2-) <=> uridine + dUTP(3-)  (intracellular)
   Genes: Sputcn32_2218

25. 2'-Deoxyuridine 5'-triphosphate:oxydized-thioredoxin 2'-oxidoreductase (MNXR4651_i), EC 1.17.4.2
   thioredoxin disulfide + H2O + dUTP(3-) <=> UTP (3-) + thioredoxin  (intracellular)
   Genes: Sputcn32_1540

26. 2'-Deoxyuridine 5'-diphosphate:oxidized-thioredoxin 2'-oxidoreductase (MNXR55892_i), EC 1.17.4.1
   thioredoxin + UDP <=> thioredoxin disulfide + H2O + dUDP  (intracellular)
   Genes: Sputcn32_2073 or Sputcn32_2074 or MetaCyc_GHAP_2134_MONOMER or MetaCyc_GHAP_2135_MONOMER

27. ATP:dUDP phosphotransferase (MNXR55763_i), EC 2.7.4.6
   H(+) + ATP + dUDP <=> dUTP(3-) + ADP  (intracellular)
   Genes: Sputcn32_2141 or MetaCyc_GHAP_2202_MONOMER

28. dUTP nucleotidohydrolase (MNXR1816_i), EC 3.6.1.19, 3.6.1.23
   H2O + dUTP(3-) <=> H(+) + diphosphate(3-) + dUMP  (intracellular)
   Genes: Sputcn32_0460 or Sputcn32_2692 or MetaCyc_GHAP_468_MONOMER

29. ATP:dUMP phosphotransferase (MNXR56041_i), EC 2.7.4.14, 2.7.4.22, 2.7.4.25, 2.7.4.4, 2.7.4.9, 2.7.4.-
   dUDP + ADP <=> dUMP + ATP  (intracellular)
   Genes: Sputcn32_2214

30. ATP:deoxyuridine 5'-phosphotransferase (MNXR1812_i), EC 2.7.1.21, 2.7.1.76
   H(+) + dUMP + ADP <=> ATP + 2'-deoxyuridine  (intracellular)
   Genes: Sputcn32_2506 or MetaCyc_GHAP_2588_MONOMER

31. Deoxycytidine aminohydrolase (MNXR1478_i), EC 3.5.4.14, 3.5.4.5
   H(+) + H2O + 2'-deoxycytidine <=> NH4(+) + 2'-deoxyuridine  (intracellular)
   Genes: Sputcn32_1568 or MetaCyc_GHAP_1596_MONOMER

32. deoxyuridine:orthophosphate 2-deoxy-D-ribosyltransferase (MNXR1813_i), EC 2.4.2.1, 2.4.2.2, 2.4.2.23, 2.4.2.4
   2'-deoxyuridine + phosphate <=> uracil + 2-deoxy-alpha-D-ribose 1-phosphate(2-)  (intracellular)
   Genes: Sputcn32_2819 or Sputcn32_2821 or MetaCyc_GHAP_2916_MONOMER

33. thymidine:phosphate deoxy-alpha-D-ribosyltransferase (MNXR5093_i), EC 2.4.2.2, 2.4.2.4
   thymidine + phosphate <=> thymine + 2-deoxy-alpha-D-ribose 1-phosphate(2-)  (intracellular)
   Genes: Sputcn32_2821 or MetaCyc_GHAP_2916_MONOMER

34. 5-Methylcytosine aminohydrolase (MNXR9867_i), EC 3.5.4.1
   H(+) + H2O + 5-methylcytosine <=> NH4(+) + thymine  (intracellular)
   Genes: Sputcn32_1204

35. dCMP aminohydrolase (MNXR1461_i), EC 3.5.4.12, 3.5.4.14
   H(+) + H2O + dCMP(2-) <=> NH4(+) + dUMP  (intracellular)
   Genes: MetaCyc_GHAP_2727_MONOMER

36. 5,10-Methylenetetrahydrofolate:dUMP C-methyltransferase (MNXR5095_i), EC 2.1.1.45
   (6R)-5,10-methylenetetrahydrofolate + dUMP <=> dTMP + dihydrofolate(2-)  (intracellular)
   Genes: Sputcn32_1146 or MetaCyc_GHAP_1169_MONOMER

37. ATP:dTMP phosphotransferase (MNXR55303_i), EC 2.7.4.12, 2.7.4.9
   dTDP + ADP <=> dTMP + ATP  (intracellular)
   Genes: Sputcn32_2214 or MetaCyc_GHAP_2275_MONOMER

38. Thymidylate 5'-phosphohydrolase (MNXR3878_i), EC 3.1.3.35, 3.1.3.5
   H2O + dTMP <=> thymidine + phosphate  (intracellular)
   Genes: Sputcn32_1871 or Sputcn32_2311 or Sputcn32_2657 or Sputcn32_2752

39. ATP:thymidine 5'-phosphotransferase (MNXR5091_i), EC 2.7.1.21
   H(+) + dTMP + ADP <=> ATP + thymidine  (intracellular)
   Genes: Sputcn32_2506 or MetaCyc_GHAP_2588_MONOMER

40. Uridine:phosphate alpha-D-ribosyltransferase (MNXR4548_i), EC 2.4.2.2, 2.4.2.3
   uridine + phosphate <=> uracil + alpha-D-ribose 1-phosphate(2-)  (intracellular)
   Genes: Sputcn32_0543 or Sputcn32_3488 or MetaCyc_GHAP_558_MONOMER

41. uracil hydro-lyase (adding D-ribose 5-phosphate;pseudouridine-5'-phosphate-forming) (MNXR56054_i), EC 3.2.-.-, 4.2.1.70
   H2O + pseudouridine 5'-phosphate(2-) <=> uracil + D-ribose 5-phosphate  (intracellular)
   Genes: MetaCyc_GHAP_850_MONOMER or MetaCyc_GHAP_1041_MONOMER or MetaCyc_GHAP_1363_MONOMER or MetaCyc_GHAP_1602_MONOMER or MetaCyc_GHAP_2292_MONOMER or MetaCyc_GHAP_2508_MONOMER or MetaCyc_GHAP_2555_MONOMER or MetaCyc_GHAP_2848_MONOMER or MetaCyc_GHAP_2927_MONOMER

42. UTP:RNA uridylyltransferase (MNXR59158_i), EC 2.7.7.48, 2.7.7.52, 2.7.7.6
   diphosphate(3-) + A 3'-phosphopolynucleotide <=> UTP (3-) + A 3'-phosphopolynucleotide  (intracellular)
   Genes: Sputcn32_3631 or Sputcn32_3734 or Sputcn32_3765 or Sputcn32_3766

43. polyribonucleotide:phosphate uridylyltransferase (MNXR59153_i), EC 2.7.7.8
   UDP + A 3'-phosphopolynucleotide <=> A 3'-phosphopolynucleotide + phosphate  (intracellular)
   Genes: Sputcn32_2829

44. CTP:RNA cytidylyltransferase (DNA-directed) (MNXR59157_i), EC 2.7.7.48, 2.7.7.6
   A 3'-phosphopolynucleotide + CTP(3-) <=> diphosphate(3-) + A 3'-phosphopolynucleotide  (intracellular)
   Genes: Sputcn32_3631 or Sputcn32_3734 or Sputcn32_3765 or Sputcn32_3766

45. polyribonucleotide:phosphate cytidylyltransferase (MNXR59155_i), EC 2.7.7.8
   CDP + A 3'-phosphopolynucleotide <=> A 3'-phosphopolynucleotide + phosphate  (intracellular)
   Genes: Sputcn32_2829

46. Deoxycytidine triphosphate:DNA deoxynucleotidyltransferase (DNA-directed) (MNXR14584_i), EC 2.7.7.7
   diphosphate(3-) + DNA <=> dCTP(3-) + DNA  (intracellular)
   Genes: Sputcn32_0002 or Sputcn32_1363 or Sputcn32_1780 or Sputcn32_2114 or Sputcn32_2213 or Sputcn32_2302 or Sputcn32_2356 or Sputcn32_2741 or Sputcn32_2865 or Sputcn32_3906

47. dCTP:uridine 5'-phosphotransferase (MNXR59354_i), EC 2.7.1.48
   2 H(+) + dCDP + UMP(2-) <=> uridine + dCTP(3-)  (intracellular)
   Genes: Sputcn32_2218

48. 2'-Deoxyuridine 5'-triphosphate:oxydized-thioredoxin 2'-oxidoreductase (MNXR4649_i), EC 1.17.4.2
   thioredoxin + CTP(3-) <=> thioredoxin disulfide + H2O + dCTP(3-)  (intracellular)
   Genes: Sputcn32_1540

49. ATP:dCDP phosphotransferase (MNXR55764_i), EC 2.7.4.6
   H(+) + ATP + dCDP <=> dCTP(3-) + ADP  (intracellular)
   Genes: Sputcn32_2141 or MetaCyc_GHAP_2202_MONOMER

50. NADPH:oxidized-thioredoxin oxidoreductase (MNXR5117_i), EC 1.6.4.5, 1.8.1.9
   H(+) + thioredoxin disulfide + NADPH <=> thioredoxin + NADP(+)  (intracellular)
   Genes: Sputcn32_2014

51. 2'-Deoxycytidine diphosphate:oxidized-thioredoxin 2'-oxidoreductase (MNXR55890_i), EC 1.17.4.1
   thioredoxin + CDP <=> thioredoxin disulfide + H2O + dCDP  (intracellular)
   Genes: Sputcn32_2073 or Sputcn32_2074

52. ATP:dCMP phosphotransferase (MNXR55188_i), EC 2.7.4.14, 2.7.4.25, 2.7.4.-
   dCDP + ADP <=> dCMP(2-) + ATP  (intracellular)
   Genes: Sputcn32_2043 or MetaCyc_GHAP_2104_MONOMER

53. 2'-Deoxycytidine 5'-monophosphate phosphohydrolase (MNXR3876_i), EC 3.1.3.-, 3.1.3.5
   H2O + dCMP(2-) <=> 2'-deoxycytidine + phosphate  (intracellular)
   Genes: Sputcn32_1871 or Sputcn32_2311 or Sputcn32_2657 or Sputcn32_2752

54. dCDP nucleotidohydrolase (MNXR55753_i), EC 3.6.1.12, 3.6.1.15, 3.6.1.19, 3.6.1.6, 3.6.1.9
   H2O + dCDP <=> H(+) + dCMP(2-) + phosphate  (intracellular)
   Genes: Sputcn32_2043

55. dATP:uridine 5'-phosphotransferase (MNXR59266_i), EC 2.7.1.48
   H(+) + dADP + UMP(2-) <=> dATP + uridine  (intracellular)
   Genes: Sputcn32_2218

56. dGTP:uridine 5'-phosphotransferase (MNXR59295_i), EC 2.7.1.48
   2 H(+) + dGDP + UMP(2-) <=> uridine + dGTP(3-)  (intracellular)
   Genes: Sputcn32_2218

57. dTTP:uridine 5'-phosphotransferase (MNXR59320_i), EC 2.7.1.48
   2 H(+) + dTDP + UMP(2-) <=> uridine + dTTP(3-)  (intracellular)
   Genes: Sputcn32_2218

58. deoxythymidine triphosphate:DNA deoxynucleotidyltransferase (DNA-directed) (MNXR14585_i), EC 2.7.7.7
   diphosphate(3-) + DNA <=> dTTP(3-) + DNA  (intracellular)
   Genes: Sputcn32_0002 or Sputcn32_1363 or Sputcn32_1780 or Sputcn32_2114 or Sputcn32_2213 or Sputcn32_2302 or Sputcn32_2356 or Sputcn32_2741 or Sputcn32_2865 or Sputcn32_3906

59. ATP:dTDP phosphotransferase (MNXR55761_i), EC 2.7.4.6
   H(+) + dTDP + ATP <=> dTTP(3-) + ADP  (intracellular)
   Genes: Sputcn32_2141 or MetaCyc_GHAP_2202_MONOMER

60. Uridine 5'-monophosphate phosphohydrolase (MNXR3875_i), EC 3.1.3.1, 3.1.3.2, 3.1.3.25, 3.1.3.31, 3.1.3.5, 3.1.4.16
   H2O + UMP(2-) <=> uridine + phosphate  (intracellular)
   Genes: Sputcn32_1871 or Sputcn32_2311 or Sputcn32_2657 or Sputcn32_2752

61. Uridine 3'-monophosphate phosphohydrolase (MNXR180_i), EC 3.1.3.6
   H2O + 3'-UMP <=> uridine + phosphate  (intracellular)
   Genes: Sputcn32_1611

62. Uridine triphosphate pyrophosphohydrolase (MNXR3903_i), EC 3.1.3.31, 3.1.4.1, 3.6.1.19, 3.6.1.23, 3.6.1.8, 3.6.1.9
   H(+) + diphosphate(3-) + UMP(2-) <=> UTP (3-) + H2O  (intracellular)
   Genes: Sputcn32_2759 or Sputcn32_2692

63. ATP:UDP phosphotransferase (MNXR55759_i), EC 2.7.4.6
   H(+) + UDP + ATP <=> UTP (3-) + ADP  (intracellular)
   Genes: Sputcn32_2141

64. UTP:L-glutamine amido-ligase (ADP-forming) (MNXR32700_i), EC 6.3.4.2
   2 H(+) + CTP(3-) + ADP + L-glutamate + phosphate <=> UTP (3-) + H2O + ATP + L-glutamine zwitterion  (intracellular)
   Genes: Sputcn32_2758 or MetaCyc_GHAP_2853_MONOMER

65. hydrogen-carbonate:L-glutamine amido-ligase (ADP-forming, carbamate-phosphorylating) (MNXR33037_i), EC 6.3.5.5
   H2O + 2 ATP + L-glutamine zwitterion + bicarbonate <=> 2 H(+) + carbamoyl phosphate(2-) + 2 ADP + L-glutamate + phosphate  (intracellular)
   Genes: Sputcn32_2939 or Sputcn32_2940 or MetaCyc_GHAP_1760_MONOMER or MetaCyc_GHAP_3260_MONOMER or MetaCyc_GHAP_3044_MONOMER or MetaCyc_GHAP_3045_MONOMER

66. carbamoyl-phosphate:L-aspartate carbamoyltransferase (MNXR856_i), EC 2.1.3.2
   H(+) + N-carbamoyl-L-aspartate(2-) + phosphate <=> carbamoyl phosphate(2-) + L-aspartate(1-)  (intracellular)
   Genes: Sputcn32_1120 or MetaCyc_GHAP_1143_MONOMER

67. UTP phosphohydrolase (MNXR55756_i), EC 3.1.3.31, 3.1.3.8, 3.6.1.15, 3.6.1.28, 3.6.1.3, 3.6.1.39, 3.6.1.5, 3.6.1.6, 3.6.1.9, 3.6.3.44, 3.6.4.1, 3.6.4.12, 3.6.4.13, 3.6.4.2, 3.6.4.8, 3.6.4.9
   H(+) + H(+) + UDP + phosphate <=> UTP (3-) + H2O  (intracellular)

68. CTP diphosphohydrolase (diphosphate-forming) (MNXR3899_i), EC 3.6.1.-, 3.6.1.19, 3.6.1.8
   H2O + CTP(3-) <=> H(+) + diphosphate(3-) + CMP  (intracellular)
   Genes: Sputcn32_2759

69. Cytidine 3'-phosphate phosphohydrolase (MNXR181_i), EC 3.1.3.6
   H2O + 3'-CMP <=> cytidine + phosphate  (intracellular)
   Genes: Sputcn32_1611

70. UDP-glucose glucophosphohydrolase (MNXR39729_i), EC 3.6.1.45, 3.6.1.8, 3.6.1.9
   H2O + UDP-D-glucose(2-) <=> 2 H(+) + UMP(2-) + alpha-D-glucose 1-phosphate(2-)  (intracellular)
   Genes: Sputcn32_2759

71. UDP phosphohydrolase (MNXR55754_i), EC 3.1.3.31, 3.6.1.15, 3.6.1.22, 3.6.1.42, 3.6.1.5, 3.6.1.6, 3.6.1.9, 3.6.4.9
   UDP + H2O <=> H(+) + UMP(2-) + phosphate  (intracellular)

72. (S)-dihydroorotate:fumarate oxidoreductase (MNXR9364_i), EC 1.3.98.1
   orotate + succinate(2-) <=> (S)-dihydroorotate + fumarate(2-)  (intracellular)
   Genes: Sputcn32_2194 or MetaCyc_GHAP_2255_MONOMER

73. (S)-dihydroorotate amidohydrolase (MNXR1576_i), EC 3.5.2.3
   H2O + (S)-dihydroorotate <=> H(+) + N-carbamoyl-L-aspartate(2-)  (intracellular)
   Genes: Sputcn32_2994 or MetaCyc_GHAP_3099_MONOMER

74. (S)-dihydroorotate:quinone oxidoreductase (MNXR59294_i), EC 1.3.5.2
   orotate + a quinol <=> a quinone + (S)-dihydroorotate  (intracellular)
   Genes: Sputcn32_2194

75. (S)-dihydroorotate:NAD+ oxidoreductase (MNXR5700_i), EC 1.3.1.14, 1.3.3.2, 1.3.99.11
   H(+) + NADH(2-) + orotate <=> (S)-dihydroorotate + NAD(+)  (intracellular)
   Genes: Sputcn32_2194 or MetaCyc_GHAP_2255_MONOMER

76. 2',3'-Cyclic UMP 3'-nucleotidohydrolase (MNXR34_i), EC 3.1.4.16
   H2O + 2',3'-cyclic UMP <=> H(+) + 3'-UMP  (intracellular)
   Genes: Sputcn32_1611

77. 2',3'-Cyclic CMP 3'-nucleotidohydrolase (MNXR35_i), EC 3.1.4.16
   H2O + 2',3'-cyclic CMP <=> H(+) + 3'-CMP  (intracellular)
   Genes: Sputcn32_1611

78. ATP:pseudouridine 5'-phosphotransferase (MNXR8046_i), EC 2.7.1.83
   H(+) + pseudouridine 5'-phosphate(2-) + ADP <=> ATP + pseudouridine  (intracellular)

79. ATP:CDP phosphotransferase (MNXR55760_i), EC 2.7.4.3, 2.7.4.6
   H(+) + CDP + ATP <=> CTP(3-) + ADP  (intracellular)
   Genes: Sputcn32_2141 or MetaCyc_GHAP_2202_MONOMER

80. CTP phosphohydrolase (MNXR55788_i), EC 3.1.3.2, 3.1.3.8, 3.1.4.16, 3.1.4.37, 3.6.1.15, 3.6.1.28, 3.6.1.3, 3.6.1.5, 3.6.1.6, 3.6.1.9, 3.6.3.44, 3.6.4.1, 3.6.4.12, 3.6.4.13, 3.6.4.2, 3.6.4.8, 3.6.4.9
   H2O + CTP(3-) <=> H(+) + CDP + phosphate  (intracellular)

81. ATP:CMP phosphotransferase (MNXR55182_i), EC 2.7.4.14, 2.7.4.25, 2.7.4.3
   CDP + ADP <=> ATP + CMP  (intracellular)
   Genes: Sputcn32_2043 or MetaCyc_GHAP_2104_MONOMER

82. CDP phosphohydrolase (MNXR59079_i), EC 3.1.3.2, 3.1.3.31, 3.1.4.16, 3.1.4.37, 3.6.1.15, 3.6.1.5, 3.6.1.6, 3.6.1.9, 3.6.4.9
   H2O + CDP <=> H(+) + CMP + phosphate  (intracellular)